Organism: Pyrobaculum ferrireducens. Proteins placed by automatic annotation (unreviewed entries).

Sub-pathway: CoA from (R)-pantothenate
Step 3 of 5: phosphopantothenoylcysteine decarboxylase (EC 4.1.1.36); phosphopantothenate--cysteine ligase (CTP) (EC 6.3.2.5). Genes: coaBC (P186_2576, G7VDI1)
  N-[(R)-4-phosphopantothenoyl]-L-cysteine + H(+) = (R)-4'-phosphopantetheine + CO2 [RHEA:16793]
  (R)-4'-phosphopantothenate + L-cysteine + CTP = N-[(R)-4-phosphopantothenoyl]-L-cysteine + CMP + diphosphate + H(+) [RHEA:19397]
Step 4 of 5: pantetheine-phosphate adenylyltransferase (EC 2.7.7.3). Genes: coaD (P186_2343, G7VC46)
  (R)-4'-phosphopantetheine + ATP + H(+) = 3'-dephospho-CoA + diphosphate [RHEA:19801]

Not placed at a step:
Member: 3-methyl-2-oxobutanoate hydroxymethyltransferase (EC 2.1.2.11). Genes: panB (P186_1233, G7VCX3)
  (6R)-5,10-methylene-5,6,7,8-tetrahydrofolate + 3-methyl-2-oxobutanoate + H2O = 2-dehydropantoate + (6S)-5,6,7,8-tetrahydrofolate [RHEA:11824]
Member: 2-dehydropantoate 2-reductase (EC 1.1.1.169). Genes: P186_1234 (G7VCX4)
  (R)-pantoate + NADP(+) = 2-dehydropantoate + NADPH + H(+) [RHEA:16233]
  (R)-pantoate + NAD(+) = 2-dehydropantoate + NADH + H(+) [RHEA:61292]
Member: 4-phosphopantoate--beta-alanine ligase (EC 6.3.2.36). Genes: P186_1236 (G7VCX6)
  (R)-4-phosphopantoate + beta-alanine + ATP = (R)-4'-phosphopantothenate + AMP + diphosphate + H(+) [RHEA:27930]
Member: pantoate kinase (EC 2.7.1.169). Genes: P186_1235 (G7VCX5)
  (R)-pantoate + ATP = (R)-4-phosphopantoate + ADP + H(+) [RHEA:28246]
Member: GTP-dependent dephospho-CoA kinase (EC 2.7.1.237). Genes: P186_1323 (G7VDG7)
  3'-dephospho-CoA + GTP = GDP + CoA + H(+) [RHEA:61156]

Pathway: coenzyme A biosynthesis (cofactor biosynthesis) in Pyrobaculum ferrireducens.
